One subsystem of EMBL GEMs Nocardia donostiensis W9944, a genome-scale metabolic model of Nocardia donostiensis W9944: 102 reactions and 23 genes.
The model file names no subsystems; reactions are grouped by the subsystem or pathway that their identifiers have in BiGG, VMH, KEGG or MetaCyc, so a group may be only a fragment of its pathway.

1. Acyl-(acyl carrier protein):phosphate acyltransferase (C14:1)
   H+ + Phosphate + Cis-tetradec-7-enoyl-[acyl-carrier protein] (n-C14:1) => Acyl carrier protein + Tetradecanoyl-phosphate (n-C14:1)  (cytosol)

2. Acylphosphatase (C14:1)
   H2O + Tetradecanoyl-phosphate (n-C14:1) => 2 H+ + Phosphate + Tetradecenoate (n-C14:1)  (cytosol)
   Genes: WP_077115864.1

3. 2-acyl-glycerophospho-ethanolamine acyltransferase (n-C14:1)
   2-Acyl-sn-glycero-3-phosphoethanolamine (n-C14:1) + ATP + Tetradecenoate (n-C14:1) => AMP + Phosphatidylethanolamine (ditetradec-7-enoyl, n-C14:1) + Diphosphate  (cytosol)
   Genes: WP_077114779.1 or WP_081511492.1

4. 2-acyl-glycerophospho-glycerol acyltransferase (n-C14:1)
   2-Acyl-sn-glycero-3-phosphoglycerol (n-C14:1) + ATP + Tetradecenoate (n-C14:1) => AMP + Phosphatidylglycerol (ditetradec-7-enoyl, n-C14:1) + Diphosphate  (cytosol)
   Genes: WP_077114779.1 or WP_081511492.1

5. Acyl-(acyl carrier protein):phosphate acyltransferase (C16:1)
   H+ + Cis-hexadec-9-enoyl-[acyl-carrier protein] (n-C16:1) + Phosphate => Acyl carrier protein + Hexadecanoyl-phosphate (n-C16:1)  (cytosol)

6. Acylphosphatase (C16:1)
   H2O + Hexadecanoyl-phosphate (n-C16:1) => 2 H+ + Hexadecenoate (n-C16:1) + Phosphate  (cytosol)
   Genes: WP_077115864.1

7. 2-acyl-glycerophospho-ethanolamine acyltransferase (n-C16:1)
   2-Acyl-sn-glycero-3-phosphoethanolamine (n-C16:1) + ATP + Hexadecenoate (n-C16:1) => AMP + Phosphatidylethanolamine (dihexadec-9enoyl, n-C16:1) + Diphosphate  (cytosol)
   Genes: WP_077114779.1 or WP_081511492.1

8. 2-acyl-glycerophospho-glycerol acyltransferase (n-C16:1)
   2-Acyl-sn-glycero-3-phosphoglycerol (n-C16:1) + ATP + Hexadecenoate (n-C16:1) => AMP + Phosphatidylglycerol (dihexadec-9-enoyl, n-C16:1) + Diphosphate  (cytosol)
   Genes: WP_077114779.1 or WP_081511492.1

9. Acyl-(acyl carrier protein):phosphate acyltransferase (C18:1)
   H+ + Cis-octadec-11-enoyl-[acyl-carrier protein] (n-C18:1) + Phosphate => Acyl carrier protein + Octadecanoyl-phosphate (n-C18:1)  (cytosol)

10. Acylphosphatase (C18:1)
   H2O + Octadecanoyl-phosphate (n-C18:1) => 2 H+ + Octadecenoate (n-C18:1) + Phosphate  (cytosol)
   Genes: WP_077115864.1

11. 2-acyl-glycerophospho-ethanolamine acyltransferase (n-C18:1)
   2-Acyl-sn-glycero-3-phosphoethanolamine (n-C18:1) + ATP + Octadecenoate (n-C18:1) => AMP + Phosphatidylethanolamine (dioctadec-11-enoyl, n-C18:1) + Diphosphate  (cytosol)
   Genes: WP_077114779.1 or WP_081511492.1

12. 2-acyl-glycerophospho-glycerol acyltransferase (n-C18:1)
   2-Acyl-sn-glycero-3-phosphoglycerol (n-C18:1) + ATP + Octadecenoate (n-C18:1) => AMP + Phosphatidylglycerol (dioctadec-11-enoyl, n-C18:1) + Diphosphate  (cytosol)
   Genes: WP_077114779.1 or WP_081511492.1

13. Diacylglycerol kinase (n-C16:0), EC 2.7.1.107
   1,2-Diacyl-sn-glycerol (dihexadecanoyl, n-C16:0) + ATP => ADP + H+ + 1,2-dihexadecanoyl-sn-glycerol 3-phosphate  (cytosol)
   Genes: WP_077115735.1 or WP_081512701.1

14. CDP-diacylglycerol synthetase (n-C16:0), EC 2.7.7.41
   CTP + H+ + 1,2-dihexadecanoyl-sn-glycerol 3-phosphate => CDP-1,2-dihexadecanoylglycerol + Diphosphate  (cytosol)
   Genes: WP_077115951.1 or WP_077118066.1

15. CDPPT160
   CDP-1,2-dihexadecanoylglycerol + Myo-Inositol => CMP + H+ + Phosphatidyl 1D myo inositol  (cytosol)
   Genes: WP_081514627.1

16. Phosphatidylglycerol synthase (n-C16:0), EC 2.7.8.5
   CDP-1,2-dihexadecanoylglycerol + Glycerol 3-phosphate => CMP + H+ + Phosphatidylglycerophosphate (dihexadecanoyl, n-C16:0)  (cytosol)
   Genes: WP_077117991.1 or WP_081514061.1

17. Phosphatidylglycerol phosphate phosphatase (n-C16:0), EC 3.1.3.27
   H2O + Phosphatidylglycerophosphate (dihexadecanoyl, n-C16:0) => Phosphatidylglycerol (dihexadecanoyl, n-C16:0) + Phosphate  (cytosol)

18. Phosphatidylserine syntase (n-C16:0), EC 2.7.8.8
   CDP-1,2-dihexadecanoylglycerol + L-Serine => CMP + H+ + Phosphatidylserine (dihexadecanoyl, n-C16:0)  (cytosol)
   Genes: WP_081511445.1

19. Phosphatidylserine decarboxylase (n-C16:0), EC 4.1.1.65
   H+ + Phosphatidylserine (dihexadecanoyl, n-C16:0) => CO2 + Phosphatidylethanolamine (dihexadecanoyl, n-C16:0)  (cytosol)
   Genes: WP_077118336.1

20. Lysophospholipase L2 (2-acylglycerophosphotidate, n-C12:0), EC 3.1.1.5
   2-dodecanoyl-sn-glycerol 3-phosphate + H2O => Dodecanoate (n-C12:0) + Glycerol 3-phosphate + 2 H+  (cytosol)
   Genes: WP_081513574.1

21. 2-acyl-glycerophospho-ethanolamine acyltransferase (n-C12:0)
   2-Acyl-sn-glycero-3-phosphoethanolamine (n-C12:0) + ATP + Dodecanoate (n-C12:0) => AMP + Phosphatidylethanolamine (didodecanoyl, n-C12:0) + Diphosphate  (cytosol)
   Genes: WP_077114779.1 or WP_081511492.1

22. 2-acyl-glycerophospho-glycerol acyltransferase (n-C12:0)
   2-Acyl-sn-glycero-3-phosphoglycerol (n-C12:0) + ATP + Dodecanoate (n-C12:0) => AMP + Phosphatidylglycerol (didodecanoyl, n-C12:0) + Diphosphate  (cytosol)
   Genes: WP_077114779.1 or WP_081511492.1

23. Glycerol-3-phosphate acyltransferase (C12:0), EC 2.3.1.15
   Dodecanoyl-ACP (n-C12:0ACP) + Glycerol 3-phosphate => 1-dodecanoyl-sn-glycerol 3-phosphate + Acyl carrier protein  (cytosol)

24. 1-tetradecanoyl-sn-glycerol 3-phosphate O-acyltransferase (n-C12:0), EC 2.3.1.51
   1-dodecanoyl-sn-glycerol 3-phosphate + Dodecanoyl-ACP (n-C12:0ACP) => Acyl carrier protein + 1,2-didodecanoyl-sn-glycerol 3-phosphate  (cytosol)
   Genes: WP_077119515.1

25. Glycerol-3-phosphate acyltransferase (C14:0), EC 2.3.1.15
   Glycerol 3-phosphate + Myristoyl-ACP (n-C14:0ACP) => 1-tetradecanoyl-sn-glycerol 3-phosphate + Acyl carrier protein  (cytosol)

26. 1-tetradecanoyl-sn-glycerol 3-phosphate O-acyltransferase (n-C14:0), EC 2.3.1.51
   1-tetradecanoyl-sn-glycerol 3-phosphate + Myristoyl-ACP (n-C14:0ACP) => Acyl carrier protein + 1,2-ditetradecanoyl-sn-glycerol 3-phosphate  (cytosol)
   Genes: WP_077119515.1

27. CDP-diacylglycerol synthetase (n-C14:0), EC 2.7.7.41
   CTP + H+ + 1,2-ditetradecanoyl-sn-glycerol 3-phosphate => CDP-1,2-ditetradecanoylglycerol + Diphosphate  (cytosol)
   Genes: WP_077118066.1

28. Phosphatidylglycerol synthase (n-C14:0)
   CDP-1,2-ditetradecanoylglycerol + Glycerol 3-phosphate => CMP + H+ + Phosphatidylglycerophosphate (ditetradecanoyl, n-C14:0)  (cytosol)

29. Phosphatidylglycerol phosphate phosphatase (n-C14:0)
   H2O + Phosphatidylglycerophosphate (ditetradecanoyl, n-C14:0) => Phosphatidylglycerol (ditetradecanoyl, n-C14:0) + Phosphate  (cytosol)

30. Glycerol-3-phosphate acyltransferase (C14:1), EC 2.3.1.15
   Glycerol 3-phosphate + Cis-tetradec-7-enoyl-[acyl-carrier protein] (n-C14:1) => 1-tetradec-7-enoyl-sn-glycerol 3-phosphate + Acyl carrier protein  (cytosol)

31. 1-tetradec-7-enoyl-sn-glycerol 3-phosphate O-acyltransferase (n-C14:1), EC 2.3.1.51
   1-tetradec-7-enoyl-sn-glycerol 3-phosphate + Cis-tetradec-7-enoyl-[acyl-carrier protein] (n-C14:1) => Acyl carrier protein + 1,2-ditetradec-7-enoyl-sn-glycerol 3-phosphate  (cytosol)
   Genes: WP_077119515.1

32. CDP-diacylglycerol synthetase (n-C14:1), EC 2.7.7.41
   CTP + H+ + 1,2-ditetradec-7-enoyl-sn-glycerol 3-phosphate => CDP-1,2-ditetradec-7-enoylglycerol + Diphosphate  (cytosol)

33. Phosphatidylglycerol synthase (n-C14:1)
   CDP-1,2-ditetradec-7-enoylglycerol + Glycerol 3-phosphate => CMP + H+ + Phosphatidylglycerophosphate (ditetradec-7-enoyl, n-C14:1)  (cytosol)

34. Glycerol-3-phosphate acyltransferase (C16:0), EC 2.3.1.15
   Glycerol 3-phosphate + Palmitoyl-ACP (n-C16:0ACP) => 1-hexadecanoyl-sn-glycerol 3-phosphate + Acyl carrier protein  (cytosol)
   Genes: WP_081513176.1

35. 1-hexadecanoyl-sn-glycerol 3-phosphate O-acyltransferase (n-C16:0), EC 2.3.1.51
   1-hexadecanoyl-sn-glycerol 3-phosphate + Palmitoyl-ACP (n-C16:0ACP) => Acyl carrier protein + 1,2-dihexadecanoyl-sn-glycerol 3-phosphate  (cytosol)
   Genes: WP_077119515.1 or WP_077121657.1 or WP_081513221.1

36. Glycerol-3-phosphate acyltransferase (C16:1), EC 2.3.1.15
   Glycerol 3-phosphate + Cis-hexadec-9-enoyl-[acyl-carrier protein] (n-C16:1) => 1-hexadec-9-enoyl-sn-glycerol 3-phosphate + Acyl carrier protein  (cytosol)

37. 1-hexadec-7-enoyl-sn-glycerol 3-phosphate O-acyltransferase (n-C16:1), EC 2.3.1.51
   1-hexadec-9-enoyl-sn-glycerol 3-phosphate + Cis-hexadec-9-enoyl-[acyl-carrier protein] (n-C16:1) => Acyl carrier protein + 1,2-dihexadec-9-enoyl-sn-glycerol 3-phosphate  (cytosol)
   Genes: WP_077119515.1

38. CDP-diacylglycerol synthetase (n-C16:1), EC 2.7.7.41
   CTP + H+ + 1,2-dihexadec-9-enoyl-sn-glycerol 3-phosphate => CDP-1,2-dihexadec-9-enoylglycerol + Diphosphate  (cytosol)
   Genes: WP_077118066.1

39. Phosphatidylglycerol synthase (n-C16:1), EC 2.7.8.5
   CDP-1,2-dihexadec-9-enoylglycerol + Glycerol 3-phosphate => CMP + H+ + Phosphatidylglycerophosphate (dihexadec-9-enoyl, n-C16:1)  (cytosol)

40. Glycerol-3-phosphate acyltransferase (C18:0), EC 2.3.1.15
   Glycerol 3-phosphate + Octadecanoyl-ACP (n-C18:0ACP) => 1-octadecanoyl-sn-glycerol 3-phosphate + Acyl carrier protein  (cytosol)

41. 1-octadecanoyl-sn-glycerol 3-phosphate O-acyltransferase (n-C18:0), EC 2.3.1.51
   1-octadecanoyl-sn-glycerol 3-phosphate + Octadecanoyl-ACP (n-C18:0ACP) => Acyl carrier protein + 1,2-dioctadecanoyl-sn-glycerol 3-phosphate  (cytosol)
   Genes: WP_077119515.1

42. CDP-diacylglycerol synthetase (n-C18:0), EC 2.7.7.41
   CTP + H+ + 1,2-dioctadecanoyl-sn-glycerol 3-phosphate => CDP-1,2-dioctadecanoylglycerol + Diphosphate  (cytosol)
   Genes: WP_077118066.1

43. Phosphatidylglycerol synthase (n-C18:0), EC 2.7.8.5
   CDP-1,2-dioctadecanoylglycerol + Glycerol 3-phosphate => CMP + H+ + Phosphatidylglycerophosphate (dioctadecanoyl, n-C18:0)  (cytosol)

44. Phosphatidylserine syntase (n-C18:0), EC 2.7.8.8
   CDP-1,2-dioctadecanoylglycerol + L-Serine => CMP + H+ + Phosphatidylserine (dioctadecanoyl, n-C18:0)  (cytosol)
   Genes: WP_081511445.1

45. Phosphatidylserine decarboxylase (n-C18:0), EC 4.1.1.65
   H+ + Phosphatidylserine (dioctadecanoyl, n-C18:0) => CO2 + Phosphatidylethanolamine (dioctadecanoyl, n-C18:0)  (cytosol)
   Genes: WP_077118336.1

46. Glycerol-3-phosphate acyltransferase (C18:1), EC 2.3.1.15
   Glycerol 3-phosphate + Cis-octadec-11-enoyl-[acyl-carrier protein] (n-C18:1) => 1-octadec-11-enoyl-sn-glycerol 3-phosphate + Acyl carrier protein  (cytosol)

47. 1-octadec-7-enoyl-sn-glycerol 3-phosphate O-acyltransferase (n-C18:1), EC 2.3.1.51
   1-octadec-11-enoyl-sn-glycerol 3-phosphate + Cis-octadec-11-enoyl-[acyl-carrier protein] (n-C18:1) => Acyl carrier protein + 1,2-dioctadec-11-enoyl-sn-glycerol 3-phosphate  (cytosol)
   Genes: WP_077119515.1

48. CDP-diacylglycerol synthetase (n-C18:1), EC 2.7.7.41
   CTP + H+ + 1,2-dioctadec-11-enoyl-sn-glycerol 3-phosphate => CDP-1,2-dioctadec-11-enoylglycerol + Diphosphate  (cytosol)
   Genes: WP_077118066.1

49. Phosphatidylglycerol synthase (n-C18:1), EC 2.7.8.5
   CDP-1,2-dioctadec-11-enoylglycerol + Glycerol 3-phosphate => CMP + H+ + Phosphatidylglycerophosphate (dioctadec-11-enoyl, n-C18:1)  (cytosol)

50. Glycerol-3-phosphate dehydrogenase (NAD), EC 1.1.1.94
   Glycerol 3-phosphate + NAD+ <=> Dihydroxyacetone phosphate + H+ + NADH  (cytosol)
   Genes: WP_077115839.1 or WP_077119732.1 or WP_077120639.1

51. Lysophospholipase L2 (2-acylglycerophosphotidate, n-C14:1), EC 3.1.1.5
   2-tetradec-7-enoyl-sn-glycerol 3-phosphate + H2O => Glycerol 3-phosphate + 2 H+ + Tetradecenoate (n-C14:1)  (cytosol)
   Genes: WP_081513574.1

52. Lysophospholipase L2 (2-acylglycerophosphotidate, n-C16:0), EC 3.1.1.5
   2-hexadecanoyl-sn-glycerol 3-phosphate + H2O => Glycerol 3-phosphate + 2 H+ + Hexadecanoate (n-C16:0)  (cytosol)
   Genes: WP_081513574.1

53. 2-acyl-glycerophospho-ethanolamine acyltransferase (n-C16:0), EC 2.3.1.40
   2-Acyl-sn-glycero-3-phosphoethanolamine (n-C16:0) + ATP + Hexadecanoate (n-C16:0) => AMP + Phosphatidylethanolamine (dihexadecanoyl, n-C16:0) + Diphosphate  (cytosol)
   Genes: WP_077114779.1 or WP_081511492.1

54. Lysophospholipase L2 (2-acylglycerophosphotidate, n-C16:1)
   2-hexadec-9-enoyl-sn-glycerol 3-phosphate + H2O => Glycerol 3-phosphate + 2 H+ + Hexadecenoate (n-C16:1)  (cytosol)
   Genes: WP_081513574.1

55. Lysophospholipase L2 (2-acylglycerophosphotidate, n-C18:0), EC 3.1.1.5
   2-octadecanoyl-sn-glycerol 3-phosphate + H2O => Glycerol 3-phosphate + 2 H+ + Octadecanoate (n-C18:0)  (cytosol)
   Genes: WP_081513574.1

56. 2-acyl-glycerophospho-ethanolamine acyltransferase (n-C18:0), EC 2.3.1.40
   2-Acyl-sn-glycero-3-phosphoethanolamine (n-C18:0) + ATP + Octadecanoate (n-C18:0) => AMP + Phosphatidylethanolamine (dioctadecanoyl, n-C18:0) + Diphosphate  (cytosol)
   Genes: WP_077114779.1 or WP_081511492.1

57. 2-acyl-glycerophospho-glycerol acyltransferase (n-C18:0)
   2-Acyl-sn-glycero-3-phosphoglycerol (n-C18:0) + ATP + Octadecanoate (n-C18:0) => AMP + Phosphatidylglycerol (dioctadecanoyl, n-C18:0) + Diphosphate  (cytosol)
   Genes: WP_077114779.1 or WP_081511492.1

58. Lysophospholipase L2 (2-acylglycerophosphotidate, n-C18:1)
   2-octadec-11-enoyl-sn-glycerol 3-phosphate + H2O => Glycerol 3-phosphate + 2 H+ + Octadecenoate (n-C18:1)  (cytosol)
   Genes: WP_081513574.1

59. Lysophospholipase L2 (2-acylglycerophosphoethanolamine, n-C16:0), EC 3.1.1.5
   2-Acyl-sn-glycero-3-phosphoethanolamine (n-C16:0) + H2O => Sn-Glycero-3-phosphoethanolamine + H+ + Hexadecanoate (n-C16:0)  (cytosol)
   Genes: WP_081513445.1 or WP_081513574.1

60. Glycerophosphodiester phosphodiesterase (Glycerophosphoethanolamine), EC 3.1.4.46
   Sn-Glycero-3-phosphoethanolamine + H2O => Ethanolamine + Glycerol 3-phosphate + H+  (cytosol)
   Genes: WP_077116146.1

61. Lysophospholipase L2 (2-acylglycerophosphoethanolamine, n-C18:0), EC 3.1.1.5
   2-Acyl-sn-glycero-3-phosphoethanolamine (n-C18:0) + H2O => Sn-Glycero-3-phosphoethanolamine + H+ + Octadecanoate (n-C18:0)  (cytosol)
   Genes: WP_081513445.1 or WP_081513574.1

62. Lysophospholipase L2 (2-acylglycerophosphoglycerol, n-C14:0)
   2-Acyl-sn-glycero-3-phosphoglycerol (n-C14:0) + H2O => Glycerophosphoglycerol + H+ + Tetradecanoate (n-C14:0)  (cytosol)
   Genes: WP_081513574.1

63. Glycerophosphodiester phosphodiesterase (Glycerophosphoglycerol), EC 3.1.4.46
   Glycerophosphoglycerol + H2O => Glycerol + Glycerol 3-phosphate + H+  (cytosol)

64. 2-acyl-glycerophospho-ethanolamine acyltransferase (n-C14:0)
   2-Acyl-sn-glycero-3-phosphoethanolamine (n-C14:0) + ATP + Tetradecanoate (n-C14:0) => AMP + Phosphatidylethanolamine (ditetradecanoyl, n-C14:0) + Diphosphate  (cytosol)
   Genes: WP_077114779.1 or WP_081511492.1

65. 2-acyl-glycerophospho-glycerol acyltransferase (n-C14:0)
   2-Acyl-sn-glycero-3-phosphoglycerol (n-C14:0) + ATP + Tetradecanoate (n-C14:0) => AMP + Phosphatidylglycerol (ditetradecanoyl, n-C14:0) + Diphosphate  (cytosol)
   Genes: WP_077114779.1 or WP_081511492.1

66. Phosphatidylglycerol phosphate phosphatase (periplasm, n-C14:1)
   H2O + Phosphatidylglycerophosphate (ditetradec-7-enoyl, n-C14:1) => Phosphatidylglycerol (ditetradec-7-enoyl, n-C14:1) + Phosphate  (periplasm)

67. Cardiolipin synthase (periplasmic, n-C14:1)
   2 Phosphatidylglycerol (ditetradec-7-enoyl, n-C14:1) <=> Cardiolipin (tetratetradec-7-enoyl, n-C14:1) + Glycerol  (periplasm)
   Genes: WP_081513741.1

68. Cardiolipin hydrolase (periplasm, n-C14:1)
   Cardiolipin (tetratetradec-7-enoyl, n-C14:1) + H2O => H+ + 1,2-ditetradec-7-enoyl-sn-glycerol 3-phosphate + Phosphatidylglycerol (ditetradec-7-enoyl, n-C14:1)  (periplasm)

69. Phospholipase A1 (phosphatidate, n-C14:1) (periplasm), EC 3.1.1.32
   H2O + 1,2-ditetradec-7-enoyl-sn-glycerol 3-phosphate => 2-tetradec-7-enoyl-sn-glycerol 3-phosphate + Tetradecenoate (n-C14:1)  (periplasm)

70. Phospholipase A1 (phosphatidylglycerol, n-C14:1) (periplasm)
   H2O + Phosphatidylglycerol (ditetradec-7-enoyl, n-C14:1) => 2-Acyl-sn-glycero-3-phosphoglycerol (n-C14:1) + H+ + Tetradecenoate (n-C14:1)  (periplasm)

71. Cardiolipin synthase (periplasmic, n-C16:0)
   2 Phosphatidylglycerol (dihexadecanoyl, n-C16:0) <=> Cardiolipin (tetrahexadecanoyl, n-C16:0) + Glycerol  (periplasm)
   Genes: WP_081513741.1

72. Cardiolipin hydrolase (periplasm, n-C16:0)
   Cardiolipin (tetrahexadecanoyl, n-C16:0) + H2O => H+ + 1,2-dihexadecanoyl-sn-glycerol 3-phosphate + Phosphatidylglycerol (dihexadecanoyl, n-C16:0)  (periplasm)

73. Phospholipase A1 (phosphatidate, n-C16:0) (periplasm), EC 3.1.1.32
   H2O + 1,2-dihexadecanoyl-sn-glycerol 3-phosphate => 2-hexadecanoyl-sn-glycerol 3-phosphate + Hexadecanoate (n-C16:0)  (periplasm)

74. Cardiolipin synthase (periplasmic, n-C16:1)
   2 Phosphatidylglycerol (dihexadec-9-enoyl, n-C16:1) <=> Cardiolipin (tetrahexadec-9-enoyl, n-C16:1) + Glycerol  (periplasm)
   Genes: WP_081513741.1

75. Cardiolipin hydrolase (periplasm, n-C16:1)
   Cardiolipin (tetrahexadec-9-enoyl, n-C16:1) + H2O => H+ + 1,2-dihexadec-9-enoyl-sn-glycerol 3-phosphate + Phosphatidylglycerol (dihexadec-9-enoyl, n-C16:1)  (periplasm)

76. Phospholipase A1 (phosphatidate, n-C16:1) (periplasm)
   H2O + 1,2-dihexadec-9-enoyl-sn-glycerol 3-phosphate => 2-hexadec-9-enoyl-sn-glycerol 3-phosphate + Hexadecenoate (n-C16:1)  (periplasm)

77. Phospholipase A1 (phosphatidylglycerol, n-C16:1) (periplasm)
   H2O + Phosphatidylglycerol (dihexadec-9-enoyl, n-C16:1) => 2-Acyl-sn-glycero-3-phosphoglycerol (n-C16:1) + H+ + Hexadecenoate (n-C16:1)  (periplasm)

78. Cardiolipin synthase (periplasmic, n-C18:0)
   2 Phosphatidylglycerol (dioctadecanoyl, n-C18:0) <=> Cardiolipin (tetraoctadecanoyl, n-C18:0) + Glycerol  (periplasm)
   Genes: WP_081513741.1

79. Cardiolipin hydrolase (periplasm, n-C18:0)
   Cardiolipin (tetraoctadecanoyl, n-C18:0) + H2O => H+ + 1,2-dioctadecanoyl-sn-glycerol 3-phosphate + Phosphatidylglycerol (dioctadecanoyl, n-C18:0)  (periplasm)

80. Phospholipase A1 (phosphatidate, n-C18:0) (periplasm), EC 3.1.1.32
   H2O + 1,2-dioctadecanoyl-sn-glycerol 3-phosphate => 2-octadecanoyl-sn-glycerol 3-phosphate + Octadecanoate (n-C18:0)  (periplasm)

81. Phospholipase A1 (phosphatidylglycerol, n-C18:0) (periplasm)
   H2O + Phosphatidylglycerol (dioctadecanoyl, n-C18:0) => 2-Acyl-sn-glycero-3-phosphoglycerol (n-C18:0) + H+ + Octadecanoate (n-C18:0)  (periplasm)

82. Cardiolipin synthase (periplasmic, n-C18:1)
   2 Phosphatidylglycerol (dioctadec-11-enoyl, n-C18:1) <=> Cardiolipin (tetraoctadec-11-enoyl, n-C18:1) + Glycerol  (periplasm)
   Genes: WP_081513741.1

83. Cardiolipin hydrolase (periplasm, n-C18:1)
   Cardiolipin (tetraoctadec-11-enoyl, n-C18:1) + H2O => H+ + 1,2-dioctadec-11-enoyl-sn-glycerol 3-phosphate + Phosphatidylglycerol (dioctadec-11-enoyl, n-C18:1)  (periplasm)

84. Phospholipase A1 (phosphatidate, n-C18:1) (periplasm)
   H2O + 1,2-dioctadec-11-enoyl-sn-glycerol 3-phosphate => 2-octadec-11-enoyl-sn-glycerol 3-phosphate + Octadecenoate (n-C18:1)  (periplasm)

85. Phospholipase A1 (phosphatidylglycerol, n-C18:1) (periplasm)
   H2O + Phosphatidylglycerol (dioctadec-11-enoyl, n-C18:1) => 2-Acyl-sn-glycero-3-phosphoglycerol (n-C18:1) + H+ + Octadecenoate (n-C18:1)  (periplasm)

86. Phosphatidylglycerol phosphate phosphatase (periplasm, n-C16:1), EC 3.1.3.27
   H2O + Phosphatidylglycerophosphate (dihexadec-9-enoyl, n-C16:1) => Phosphatidylglycerol (dihexadec-9-enoyl, n-C16:1) + Phosphate  (periplasm)

87. Phosphatidylglycerol phosphate phosphatase (periplasm, n-C18:0), EC 3.1.3.27
   H2O + Phosphatidylglycerophosphate (dioctadecanoyl, n-C18:0) => Phosphatidylglycerol (dioctadecanoyl, n-C18:0) + Phosphate  (periplasm)

88. Phosphatidylglycerol phosphate phosphatase (periplasm, n-C18:1), EC 3.1.3.27
   H2O + Phosphatidylglycerophosphate (dioctadec-11-enoyl, n-C18:1) => Phosphatidylglycerol (dioctadec-11-enoyl, n-C18:1) + Phosphate  (periplasm)

89. Phospholipase A1 (phosphatidate, n-C12:0) (periplasm), EC 3.1.1.32
   H2O + 1,2-didodecanoyl-sn-glycerol 3-phosphate => 2-dodecanoyl-sn-glycerol 3-phosphate + Dodecanoate (n-C12:0)  (periplasm)

90. Phospholipase A1 (phosphatidylethanolamine, n-C12:0) (periplasm)
   H2O + Phosphatidylethanolamine (didodecanoyl, n-C12:0) => 2-Acyl-sn-glycero-3-phosphoethanolamine (n-C12:0) + Dodecanoate (n-C12:0) + H+  (periplasm)

91. Phospholipase A1 (phosphatidylethanolamine, n-C14:0) (periplasm)
   H2O + Phosphatidylethanolamine (ditetradecanoyl, n-C14:0) => 2-Acyl-sn-glycero-3-phosphoethanolamine (n-C14:0) + H+ + Tetradecanoate (n-C14:0)  (periplasm)

92. Phospholipase A1 (phosphatidylethanolamine, n-C14:1) (periplasm)
   H2O + Phosphatidylethanolamine (ditetradec-7-enoyl, n-C14:1) => 2-Acyl-sn-glycero-3-phosphoethanolamine (n-C14:1) + H+ + Tetradecenoate (n-C14:1)  (periplasm)

93. Phospholipase A1 (phosphatidylethanolamine, n-C16:0) (periplasm), EC 3.1.1.32
   H2O + Phosphatidylethanolamine (dihexadecanoyl, n-C16:0) => 2-Acyl-sn-glycero-3-phosphoethanolamine (n-C16:0) + H+ + Hexadecanoate (n-C16:0)  (periplasm)

94. Phospholipase A1 (phosphatidylethanolamine, n-C16:1) (periplasm)
   H2O + Phosphatidylethanolamine (dihexadec-9enoyl, n-C16:1) => 2-Acyl-sn-glycero-3-phosphoethanolamine (n-C16:1) + H+ + Hexadecenoate (n-C16:1)  (periplasm)

95. Phospholipase A1 (phosphatidylethanolamine, n-C18:0) (periplasm), EC 3.1.1.32
   H2O + Phosphatidylethanolamine (dioctadecanoyl, n-C18:0) => 2-Acyl-sn-glycero-3-phosphoethanolamine (n-C18:0) + H+ + Octadecanoate (n-C18:0)  (periplasm)

96. Phospholipase A1 (phosphatidylethanolamine, n-C18:1) (periplasm)
   H2O + Phosphatidylethanolamine (dioctadec-11-enoyl, n-C18:1) => 2-Acyl-sn-glycero-3-phosphoethanolamine (n-C18:1) + H+ + Octadecenoate (n-C18:1)  (periplasm)

97. Phospholipase A1 (phosphatidylglycerol, n-C12:0) (periplasm)
   H2O + Phosphatidylglycerol (didodecanoyl, n-C12:0) => 2-Acyl-sn-glycero-3-phosphoglycerol (n-C12:0) + Dodecanoate (n-C12:0) + H+  (periplasm)

98. Phospholipase A1 (phosphatidylglycerol, n-C14:0) (periplasm)
   H2O + Phosphatidylglycerol (ditetradecanoyl, n-C14:0) => 2-Acyl-sn-glycero-3-phosphoglycerol (n-C14:0) + H+ + Tetradecanoate (n-C14:0)  (periplasm)

99. CDP-Diacylglycerol pyrophostatase (C16:0, C19:0)
   H2O + Cdp diacylglycerol (C16:0, C19:0) => CMP + 2 H+ + 1,2-sn-glycerol 3-phosphate  (cytosol)

100. CDP-diacylglycerol synthetase (C16:0, C19:0)
   CTP + H+ + 1,2-sn-glycerol 3-phosphate => Diphosphate + Cdp diacylglycerol (C16:0, C19:0)  (cytosol)
   Genes: WP_077115951.1

101. CDAPPA190
   H2O + Cdp diacylglycerol (C19:0, C19:0) => CMP + 2 H+ + 1,2-sn-glycerol 3-phosphate  (cytosol)

102. DASYN190190
   CTP + H+ + 1,2-sn-glycerol 3-phosphate => Diphosphate + Cdp diacylglycerol (C19:0, C19:0)  (cytosol)
   Genes: WP_077115951.1

Subsystem: Glycerophospholipid metabolism